Pathway: Autophagy - animal - Necator americanus (New World hookworm)
KEGG pathway nai04140
Organism: Necator americanus (New World hookworm) (Eukaryotes > Animals > other Ecdysozoa > Nematodes)
Projected from a reference pathway through KEGG orthologs, so not all of it need apply to this organism.
Class: Cellular Processes > Transport and catabolism

Interactions and regulation (reference wiring, genes placed by orthology):
* Key: -> activation, -| inhibition, => induced expression, =| repressed expression, --- binding, -+- dissociation, ..> indirect effect, -/- lost interaction, ... state change.
* NECAME_08246 [PTEN] -| Phosphatidylinositol-3,4,5-trisphosphate (dephosphorylation)
* Phosphatidylinositol-3,4,5-trisphosphate -> NECAME_04827 [PDPK1]
* NECAME_04827 [PDPK1] -> NECAME_06436 [AKT] (phosphorylation)
* NECAME_06436 [AKT] -| NECAME_10602 [TSC2] (phosphorylation)
* NECAME_10602 [TSC2] -| NECAME_03863 [RHEB]
* NECAME_03863 [RHEB] -> NECAME_12313 [MLST8]
* NECAME_12313 [MLST8] -> NECAME_04032 [IGBP1]; NECAME_09870 [RPS6KB]
* NECAME_12313 [MLST8] -| NECAME_05912 [ULK2]; NECAME_11072 [ATG13] (phosphorylation)
* NECAME_09870 [RPS6KB] -| NECAME_10663 [IRS1] (indirect effect)
* NECAME_04032 [IGBP1] -> NECAME_07445 [PPP2C]
* NECAME_07445 [PPP2C] -| NECAME_05912 [ULK2] (dephosphorylation)
* NECAME_05912 [ULK2] -> NECAME_05014 [RB1CC1]; NECAME_11072 [ATG13] (phosphorylation)
* NECAME_05912 [ULK2] --- NECAME_13868 [ATG101]
* NECAME_11072 [ATG13] -> NECAME_10905 [ATG9]
* NECAME_11072 [ATG13] --- NECAME_05014 [RB1CC1]; NECAME_13868 [ATG101]
* NECAME_05045 [KRAS] group (NECAME_05045 [KRAS], NECAME_05978 [KRAS], NECAME_10761 [MRAS], NECAME_16215 [RRAS2]) -> NECAME_04827 [PDPK1] (indirect effect)
* NECAME_05191 [MAP2K1] -> NECAME_10005 [ERK]/NECAME_10006 [ERK] (phosphorylation)
* NECAME_10005 [ERK]/NECAME_10006 [ERK] -> NECAME_10602 [TSC2] (phosphorylation)
* NECAME_08466 [RAB8A]/NECAME_17602 [RAB39B] --- GDP
* NECAME_08466 [RAB8A]/NECAME_17602 [RAB39B] --- GTP
* NECAME_07367 [HIF1A] -> NECAME_06701 [BNIP3] (indirect effect)
* NECAME_06701 [BNIP3] -| NECAME_03863 [RHEB]
* the complex of NECAME_06285 [RRAGA_B] + NECAME_13417 [RRAGC_D] -> NECAME_12313 [MLST8]
* NECAME_04758 [STK11] -> NECAME_10734 [PRKAA] (phosphorylation)
* NECAME_10734 [PRKAA] -> NECAME_10602 [TSC2] (phosphorylation)
* NECAME_14910 [PKA]/NECAME_17311 [PKA] -| NECAME_10734 [PRKAA]; NECAME_05912 [ULK2]; NECAME_11072 [ATG13] (phosphorylation)
* 1-Phosphatidyl-1D-myo-inositol 3-phosphate -> NECAME_11138 [WIPI1_2]

Genes:
* NECAME_10663: hypothetical protein [K16172]
* NECAME_04827: hypothetical protein [K06276; EC 2.7.11.1]
* NECAME_06436: kinase domain protein [K04456; EC 2.7.11.1]
* NECAME_08246: hypothetical protein [K01110; EC 3.1.3.16, 3.1.3.48, 3.1.3.67]
* NECAME_05045: Ras family protein [K07827]
* NECAME_05978: Miro-like protein [K07827]
* NECAME_10761: Ras family protein [K07831]
* NECAME_16215: Ras family protein [K07830]
* NECAME_05191: kinase domain protein [K04368; EC 2.7.12.2]
* NECAME_10005: kinase domain protein [K04371; EC 2.7.11.24]
* NECAME_10006: Mitogen-activated protein kinase 1 family protein [K04371; EC 2.7.11.24]
* NECAME_07367: PAS domain S-box protein [K08268]
* NECAME_10602: hypothetical protein [K07207]
* NECAME_06701: NIP3-like family protein [K15464]
* NECAME_03863: Ras family protein [K07208]
* NECAME_12313: WD domain, G-beta repeat protein [K08266]
* NECAME_09870: kinase domain protein [K04688; EC 2.7.11.1]
* NECAME_04032: TAP42-like family protein [K17606]
* NECAME_07445: Ser/Thr phosphatase family protein [K04382; EC 3.1.3.16]
* NECAME_05912: kinase domain protein [K08269; EC 2.7.11.1]
* NECAME_11072: hypothetical protein [K08331]
* NECAME_13868: hypothetical protein [K19730]
* NECAME_05014: hypothetical protein [K17589]
* NECAME_11138: WD domain, G-beta repeat protein [K17908]
* NECAME_10905: autophagy protein Apg9 [K17907]
* NECAME_08466: Ras family protein [K07901]
* NECAME_17602: Ras family protein [K07925]
* NECAME_07005: Ras family protein [K07874]
* NECAME_06285: Gtr1/RagA G protein conserved region [K16185]
* NECAME_13417: Gtr1/RagA G protein conserved region [K16186]
* NECAME_04758: kinase domain protein [K07298; EC 2.7.11.1]
* NECAME_10734: kinase domain protein [K07198; EC 2.7.11.31]
* NECAME_14910: kinase domain protein [K04345; EC 2.7.11.11]
* NECAME_17311: SH2 domain protein [K04345; EC 2.7.11.11]
* NECAME_02602: kinase domain protein [K06068; EC 2.7.11.13]
